# Bacterial invasion of epithelial cells - Malassezia restricta
KEGG pathway mrt05100
Organism: Malassezia restricta (Eukaryotes > Fungi > Basidiomycetes > Malasseziomycetes)
Projected from a reference pathway through KEGG orthologs, so not all of it need apply to this organism.
Class: Human Diseases > Infectious disease: bacterial

Many pathogenic bacteria can invade phagocytic and non-phagocytic cells and colonize them intracellularly, then become disseminated to other cells. Invasive bacteria induce their own uptake by non-phagocytic host cells (e.g. epithelial cells) using two mechanisms referred to as zipper model and trigger model. Listeria, Staphylococcus, Streptococcus, and Yersinia are examples of bacteria that enter using the zipper model. These bacteria express proteins on their surfaces that interact with cellular receptors, initiating signalling cascades that result in close apposition of the cellular membrane around the entering bacteria. Shigella and Salmonella are the examples of bacteria entering cells using the trigger model. These bacteria use type III secretion systems to inject protein effectors that interact with the actin cytoskeleton.

## Interactions and regulation (reference wiring, genes placed by orthology)
* MRET_4344 [CDC42] activates MRET_1233 [WASL].
* MRET_1233 [WASL] activates MRET_3147 [ACTR2] group (MRET_3147 [ACTR2], MRET_4124 [ACTR3], MRET_3444 [ARPC5], MRET_0674 [ARPC4], MRET_4064 [ARPC3], MRET_1794 [ARPC1A_B], MRET_2095 [ARPC2]).

## Genes
* MRET_4344: cell division control protein 42 [K04393]
* MRET_2016: Ras-related C3 botulinum toxin substrate 1 [K04392]
* MRET_1233: Wiskott-Aldrich syndrome protein [K23612]
* MRET_3147: actin-related protein 2 [K17260]
* MRET_4124: actin-related protein 3 [K18584]
* MRET_1794: actin related protein 2/3 complex, subunit 1A/1B [K05757]
* MRET_2095: actin related protein 2/3 complex, subunit 2 [K05758]
* MRET_4064: actin related protein 2/3 complex, subunit 3 [K05756]
* MRET_0674: actin related protein 2/3 complex, subunit 4 [K05755]
* MRET_3444: actin related protein 2/3 complex, subunit 5 [K05754]
* MRET_3506: septin 3/9/12 [K16938]
* MRET_2266: clathrin heavy chain [K04646]
* MRET_3693: paxillin [K05760]
* MRET_3295: mitotic spindle assembly checkpoint protein MAD2B [K13728]
* MRET_1720: Ras, member A [K04513]
